Organism: Hypholoma sublateritium FD-334 SS-4. Proteins placed by automatic annotation (unreviewed entries).

Other members. Genes: HYPSUDRAFT_134265 (A0A0D2MPK1), HYPSUDRAFT_32866 (A0A0D2QCQ7)

Pathway: sphingolipid metabolism (lipid metabolism) in Hypholoma sublateritium FD-334 SS-4.
